A KEGG organism pathway
Organism: Beijerinckiaceae bacterium RH AL1 (Prokaryotes > Bacteria > Alphaproteobacteria > unclassified Beijerinckiaceae)
Projected from a reference pathway through KEGG orthologs, so not all of it need apply to this organism.

Interactions and regulation (reference wiring, genes placed by orthology)
phbH activates RHAL1_01198 [manXa] by phosphorylation.
RHAL1_01198 [manXa] is linked to D-Mannose 6-phosphate (relation type not given).
D-Mannose is linked to RHAL1_01198 [manXa] (relation type not given).
Nitrogen is linked to ptsN/RHAL1_03596 [ptsN] (relation type not given).

Genes
phbH (RHAL1_01199): Phosphocarrier protein HPr [K02784]
RHAL1_01198: PTS system fructose subfamily IIA component [K02793; EC 2.7.1.191]
RHAL1_04135: Phosphotransferase system, enzyme I, PtsP [K08484; EC 2.7.3.9]
ptsN (RHAL1_02885): Nitrogen regulatory protein [K02806; EC 2.7.1.-]
RHAL1_03596: PTS sugar transporter subunit IIA [K02806; EC 2.7.1.-]

The pathway described above: Phosphotransferase system (PTS) - Beijerinckiaceae bacterium RH AL1
KEGG pathway bbar02060
Class: Environmental Information Processing > Membrane transport
